Purine nucleoside salvage in Pseudideonella sakaiensis

Class: Purine metabolism. Proteins placed by automatic annotation (unreviewed entries).

Member: purine-nucleoside phosphorylase (EC 2.4.2.1). Genes: ISF6_2593 (A0A0K8P2A7)
  a purine D-ribonucleoside + phosphate = a purine nucleobase + alpha-D-ribose 1-phosphate [RHEA:19805]
Other members. Genes: ISF6_5183 (A0A0K8P8W6)
